Organism: Hyaloscypha bicolor E. Proteins placed by automatic annotation (unreviewed entries).

Sub-pathway: D-glyceraldehyde 3-phosphate and acetaldehyde from 2-deoxy-alpha-D-ribose 1-phosphate
Step 2 of 2: deoxyribose-phosphate aldolase (EC 4.1.2.4). Genes: K444DRAFT_542723 (A0A2J6SQG7)
  2-deoxy-D-ribose 5-phosphate = D-glyceraldehyde 3-phosphate + acetaldehyde [RHEA:12821]

Pathway: 2-deoxy-D-ribose 1-phosphate degradation (carbohydrate degradation) in Hyaloscypha bicolor E.
